Organism: Scleroderma citrinum Foug A. Proteins placed by automatic annotation (unreviewed entries).

Sub-pathway: CTP from UDP
Step 2 of 2: CTP synthase (glutamine hydrolyzing) (EC 6.3.4.2). Genes: SCLCIDRAFT_139720 (A0A0C2YTT3)
  UTP + L-glutamine + ATP + H2O = CTP + L-glutamate + ADP + phosphate + 2 H(+) [RHEA:26426]

Pathway: CTP biosynthesis via de novo pathway (pyrimidine metabolism) in Scleroderma citrinum Foug A.
